Pathway: Fatty acid degradation - Thioalkalivibrio versutus
KEGG pathway tvr00071
Organism: Thioalkalivibrio versutus (Prokaryotes > Bacteria > other Gammaproteobacteria > Thioalkalivibrio)
Derived from the reference map by orthology, which does not show that the pathway is active here.
Class: Metabolism > Lipid metabolism

## Reactions
  Hexadecanoic acid <=> Palmitoyl-CoA. ATP + Hexadecanoic acid + CoA <=> AMP + Palmitoyl-CoA + Diphosphate (R01280, EC 6.2.1.3). Catalysed by long-chain-fatty-acid---CoA ligase: TVD_09795.
  Oxidized rubredoxin => Reduced rubredoxin. 2 Reduced rubredoxin + NAD+ + H+ <=> 2 Oxidized rubredoxin + NADH (R02000, EC 1.18.1.1). Catalysed by rubredoxin---NAD+ reductase: TVD_08070.

## Modules complete in this genome
  beta-Oxidation, acyl-CoA synthesis (M00086)
